2-deoxy-D-ribose 1-phosphate degradation in Adhaeribacter swui

Class: Carbohydrate degradation. Proteins placed by automatic annotation (unreviewed entries).

Sub-pathway: D-glyceraldehyde 3-phosphate and acetaldehyde from 2-deoxy-alpha-D-ribose 1-phosphate
Step 2 of 2: deoxyribose-phosphate aldolase (EC 4.1.2.4). Genes: deoC (HUW51_03120, A0A7G7GEY9)
  2-deoxy-D-ribose 5-phosphate = D-glyceraldehyde 3-phosphate + acetaldehyde [RHEA:12821]
